Organism: Marchantia polymorpha
Source: MapMan bin assignment (PLAZA 5.0)

Dehydrogenase (3):
Mapoly0009s0122, Mapoly0052s0085, Mapoly0067s0088

6-phosphogluconolactonase (1):
Mapoly0009s0152

6-phosphogluconate dehydrogenase (2):
Mapoly0048s0006, Mapoly0056s0142

MapMan bin: Carbohydrate metabolism > oxidative pentose phosphate pathway > oxidative phase
Identifier: 3.9.1
Parent bin: Carbohydrate metabolism > oxidative pentose phosphate pathway
Child terms with annotated genes: Carbohydrate metabolism > oxidative pentose phosphate pathway > oxidative phase > glucose-6-phosphate dehydrogenase (3); Carbohydrate metabolism > oxidative pentose phosphate pathway > oxidative phase > 6-phosphogluconolactonase (1); Carbohydrate metabolism > oxidative pentose phosphate pathway > oxidative phase > 6-phosphogluconate dehydrogenase (2)
